Organism: Secundilactobacillus collinoides. Proteins placed by automatic annotation (unreviewed entries).

Sub-pathway: (R,R)-butane-2,3-diol from pyruvate
Step 2 of 3: acetolactate decarboxylase (EC 4.1.1.5). Genes: TY91_03815 (A0A166HHY0), TY91_02150 (A0A166HLL3), TY91_02625 (A0A166HNR1)
  (2S)-2-acetolactate + H(+) = (R)-acetoin + CO2 [RHEA:21580]

Pathway: (R,R)-butane-2,3-diol biosynthesis (polyol metabolism) in Secundilactobacillus collinoides.
